Sterol Biosynthesis in Oceanobacillus sojae SK 2
Subsystem of EMBL GEMs Oceanobacillus sojae SK 2, a genome-scale metabolic model of Oceanobacillus sojae SK 2. It holds 6 reactions and 3 genes.
The model file names no subsystems; reactions are grouped by the subsystem or pathway that their identifiers have in BiGG, VMH, KEGG or MetaCyc, so a group may be only a fragment of its pathway.

reaction | equation | compartment | EC | gene rule | PMID
MEVK1: Mevalonate kinase  atp | ATP + R Mevalonate => ADP + H+ + R 5 Phosphomevalonate | cytosol | 2.7.1.36 | WP_077605008.1 | -
PMEVK: Phosphomevalonate kinase | ATP + R 5 Phosphomevalonate => ADP + R 5 Diphosphomevalonate | cytosol | 2.7.4.2 | WP_077605207.1 | -
DPMVD: Diphosphomevalonate decarboxylase | ATP + R 5 Diphosphomevalonate => ADP + CO2 + Isopentenyl diphosphate + Phosphate | cytosol | 4.1.1.33 | WP_077605007.1 | -
MEVK2: Mevalonate kinase  ctp | CTP + R Mevalonate => CDP + H+ + R 5 Phosphomevalonate | cytosol | 2.7.1.36 | WP_077605008.1 | -
MEVK3: Mevalonate kinase  gtp | GTP + R Mevalonate => GDP + H+ + R 5 Phosphomevalonate | cytosol | 2.7.1.36 | WP_077605008.1 | -
MEVK4: Mevalonate kinase  utp | UTP + R Mevalonate => H+ + UDP + R 5 Phosphomevalonate | cytosol | 2.7.1.36 | WP_077605008.1 | -